Pentose and glucuronate interconversions - Pseudoalteromonas arctica
KEGG pathway part00040
Organism: Pseudoalteromonas arctica (Prokaryotes > Bacteria > other Gammaproteobacteria > Pseudoalteromonas)
The steps and any description are KEGG's general ones. This genome's genes are matched to them by orthology.
Class: Metabolism > Carbohydrate metabolism

Reactions
- UDP-glucose <=> UDP-glucuronate. UDP-glucose + H2O + 2 NAD+ <=> UDP-glucuronate + 2 NADH + 2 H+ (R00286, EC 1.1.1.22). Catalysed by UDPglucose 6-dehydrogenase: ugd (PARC_a0602).
- D-Glucose 1-phosphate => UDP-glucose. UTP + D-Glucose 1-phosphate <=> Diphosphate + UDP-glucose (R00289, EC 2.7.7.9). Catalysed by UTP--glucose-1-phosphate uridylyltransferase: galU (PARC_a1019), galU (PARC_a2413), galU (PARC_a3483).
- D-Xylose => D-Xylonolactone. D-Xylose + NAD+ <=> D-Xylonolactone + NADH + H+ (R01429, EC 1.1.1.175). Catalysed by D-xylose 1-dehydrogenase: PARC_a0245.
- 4-Deoxy-L-threo-hex-4-enopyranuronate <=> 5-Dehydro-4-deoxy-D-glucuronate (R13196, EC 4.2.99.25). Catalysed by unsaturated pyranuronate lyase: PARC_a2608.
- 2-Dehydro-3-deoxy-D-gluconate <=> (4S)-4,6-Dihydroxy-2,5-dioxohexanoate. 2-Dehydro-3-deoxy-D-gluconate + NAD+ <=> (4S)-4,6-Dihydroxy-2,5-dioxohexanoate + NADH + H+ (R01542, EC 1.1.1.127). Catalysed by 2-dehydro-3-deoxy-D-gluconate 5-dehydrogenase: kduD (PARC_a2147).
- D-Ribulose 5-phosphate <=> D-Xylulose 5-phosphate (R01529, EC 5.1.3.1). Catalysed by ribulose-phosphate 3-epimerase: rpe (PARC_a0431).
